Organism: Agarivorans gilvus WH0801, genome GCF_001420915.1 (Gammaproteobacteria); 15 of 23 orthologous groups of one pathway present.

- AroGA, 3-deoxy-D-arabino-heptulosonate 7-phosphate (DAHP) synthase (COG2876; EC 2.5.1.54): AR383_RS06050 (WP_055732330.1, 667 aa)
  D-erythrose 4-phosphate + phosphoenolpyruvate + H2O = 7-phospho-2-dehydro-3-deoxy-D-arabino-heptonate + phosphate
- AroG1, 3-deoxy-D-arabino-heptulosonate 7-phosphate (DAHP) synthase (COG0722; EC 2.5.1.54): AR383_RS07305 (WP_055734979.1, 356 aa)
  D-erythrose 4-phosphate + phosphoenolpyruvate + H2O = 7-phospho-2-dehydro-3-deoxy-D-arabino-heptonate + phosphate
- AroG2, 3-deoxy-D-arabino-heptulosonate 7-phosphate (DAHP) synthase (COG3200; EC 2.5.1.54): AR383_RS10370 (WP_055735022.1, 448 aa)
  D-erythrose 4-phosphate + phosphoenolpyruvate + H2O = 7-phospho-2-dehydro-3-deoxy-D-arabino-heptonate + phosphate
- AroB, 3-dehydroquinate synthetase (COG0337; EC 4.2.3.4): AR383_RS09610 (WP_055732935.1, 358 aa)
  7-phospho-2-dehydro-3-deoxy-D-arabino-heptonate = 3-dehydroquinate + phosphate
- AroQ, 3-dehydroquinate dehydratase (COG0757; EC 4.2.1.10): AR383_RS15650 (WP_055733975.1, 149 aa)
  3-dehydroquinate = 3-dehydroshikimate + H2O
- AroE, Shikimate 5-dehydrogenase (COG0169; EC 1.1.1.25): AR383_RS13890 (WP_055733675.1, 272 aa)
  shikimate + NADP(+) = 3-dehydroshikimate + NADPH + H(+)
- AroK, Shikimate kinase (COG0703; EC 2.7.1.71): AR383_RS09615 (WP_055732936.1, 171 aa)
  shikimate + ATP = 3-phosphoshikimate + ADP + H(+)
- AroA, 5-enolpyruvylshikimate-3-phosphate synthase (COG0128; EC 2.5.1.19): AR383_RS05350 (WP_055732214.1, 426 aa)
  3-phosphoshikimate + phosphoenolpyruvate = 5-O-(1-carboxyvinyl)-3-phosphoshikimate + phosphate
- PheA, Chorismate mutase (COG1605; EC 5.4.99.5): AR383_RS06050 (WP_055732330.1, 667 aa), AR383_RS07300 (WP_055732538.1, 374 aa)
  chorismate = prephenate
- PheA2, Prephenate dehydratase (COG0077; EC 4.2.1.51): AR383_RS06050 (WP_055732330.1, 667 aa)
  prephenate + H(+) = 3-phenylpyruvate + CO2 + H2O
- TyrA, Prephenate dehydrogenase (COG0287; EC 1.3.1.12): AR383_RS07300 (WP_055732538.1, 374 aa)
  prephenate + NAD(+) = 3-(4-hydroxyphenyl)pyruvate + CO2 + NADH
- TrpE, Anthranilate/para-aminobenzoate synthases component I (COG0147): AR383_RS00115 (WP_055731286.1, 527 aa), AR383_RS01215 (WP_055731482.1, 455 aa)
- PabA, Anthranilate/para-aminobenzoate synthase component II (glutamine amidotransferase) (COG0512): AR383_RS00110 (WP_055731285.1, 198 aa), AR383_RS09575 (WP_055732928.1, 194 aa)
- TrpD, Anthranilate phosphoribosyltransferase glycosyltransferase domain (COG0547; EC 2.4.2.18): AR383_RS00105 (WP_055731284.1, 334 aa)
  N-(5-phospho-beta-D-ribosyl)anthranilate + diphosphate = 5-phospho-alpha-D-ribose 1-diphosphate + anthranilate
- TrpB, Tryptophan synthase beta chain (COG0133; EC 4.2.1.20): AR383_RS00095 (WP_055731283.1, 396 aa), AR383_RS12670 (WP_055733468.1, 407 aa)
  (1S,2R)-1-C-(indol-3-yl)glycerol 3-phosphate + L-serine = D-glyceraldehyde 3-phosphate + L-tryptophan + H2O
Not found in this genome: AroD (COG0710), AroK2 (COG1685), AroC (COG0082), AroH (COG4401), TrpF (COG0135), TrpC (COG0134), TrpA (COG0159), TrpB2 (COG1350)

Pathway or system: Aromatic amino acid biosynthesis.
